Organism: Flavobacterium nitrogenifigens. Proteins placed by automatic annotation (unreviewed entries).

Sub-pathway: L-leucine from 3-methyl-2-oxobutanoate
Step 2 of 4: 3-isopropylmalate dehydratase (EC 4.2.1.33). Genes: SAMN06265220_102369 (A0A521CI03), leuC (SAMN06265220_102368, A0A521CI28), HNP37_000600 (A0A7W7IU26), leuC (HNP37_000599, A0A7W7IU52)
  (2R,3S)-3-isopropylmalate = (2S)-2-isopropylmalate [RHEA:32287]
Step 3 of 4: 3-isopropylmalate dehydrogenase (EC 1.1.1.85). Genes: leuB (SAMN06265220_1011220, A0A521BPK5), leuB (SAMN06265220_102371, A0A521CKD0), leuB (HNP37_000602, A0A7W7IUI7), leuB (HNP37_003971, A0A7W7J0B9)
  (2R,3S)-3-isopropylmalate + NAD(+) = 4-methyl-2-oxopentanoate + CO2 + NADH [RHEA:32271]

Pathway: L-leucine biosynthesis (amino-acid biosynthesis) in Flavobacterium nitrogenifigens.
